Organism: Homo sapiens

Components:
1. NUP155 (Nuclear pore complex protein Nup155, UniProt O75694)
2. SENP2 (Sentrin-specific protease 2, UniProt Q9HC62)

hu.MAP: huMAP3_05224.1
Evidence: machine learning method evidence used in automatic assertion (ECO:0008004)

Complex: Predicted complex NUP155-SENP2
Complex Portal accession: CPX-16353